Ldlr
Organism: Rattus norvegicus (translated from human by orthology)
Evidence: text mining, prediction, high-throughput screens or automatic expansion of pathway diagrams; not curated as such by hand
Identifier: A0A8I5ZRX1

Text-mined or predicted regulation:
- Esr1 induces transcription of Ldlr [ExTRI, GEREDB, PAZAR, DoRothEA confidence D; PMID 11250935, 14568562, 19322023, 9275065]
- A6JNM5 induces transcription of Ldlr [ExTRI; PMID 16982210]
- D3ZGG0 induces transcription of Ldlr [GEREDB; PMID 19916081]
- Fos (Protein c-Fos) induces transcription of Ldlr [ENCODE-proximal, GEREDB, PAZAR, DoRothEA confidence D; PMID 7683421]
- Nr1h3 induces transcription of Ldlr [GEREDB; PMID 16920108]
- Transcription factors without a cited paper, each regulates transcription of Ldlr: A0A0G2K7Q3, A0A8I5ZPH2, A0A8I6ASJ8, A6HRJ3, A6HTZ6, A6IXY6, A6JIQ4, A6JX14, A6K4S7, A6KCI3, A6KIC0, Arid2, Arid3a, Brf2, Cebpd, Cux1, Etv1, Etv4, Foxm1, Foxp2, Hbp1, Hsf1, Irf1, Irf2, Kdm5b, Klf1, Maf, Maff, Maz, Mnt, Mxi1, Mynn, Neurod1, Nfe2l2, Nfkb1, Nr2f2, Nr2f6, Pax8, Rela, Smad1, Smad3, Smad5, Sox13, Sp4, Tbp, Tcf12, Tcf3, Tead4, Terf1, Tfdp1, Tgif2, Zfp318, Zfp658, Zhx2, Zkscan1 [ReMap, DoRothEA confidence D]; A0A8I5ZMQ8, Foxp1, Gata2, Gata3, Tfap2c, Zfp263 [PAZAR, DoRothEA confidence D]; Bcl6 [HOCOMOCO, JASPAR, ReMap, DoRothEA confidence C]; Bhlhe40, Fosl1, Fosl2, Foxk2, Klf6, Rara [ARACNe-GTEx, ReMap, DoRothEA confidence C]; Ets1 [PAZAR, ReMap, DoRothEA confidence B]; Foxa1 [ENCODE-proximal, PAZAR, DoRothEA confidence D]; Jun, Jund [ENCODE-proximal, ReMap, DoRothEA confidence D]; Sox6 [JASPAR, ReMap, DoRothEA confidence C]